Streptomycin biosynthesis - Helicobacter mustelae
KEGG pathway hms00521
Organism: Helicobacter mustelae (Prokaryotes > Bacteria > Campylobacterota > Helicobacter)
Genes are placed on KEGG's reference pathway by orthology. The organism may not use every step.
Class: Metabolism > Biosynthesis of other secondary metabolites

[Reactions]
* D-Glucose 1-phosphate <=> D-Glucose 6-phosphate (R08639, EC 5.4.2.2). Catalysed by phosphomannomutase / phosphoglucomutase: HMU13960.
* D-Glucose => D-Glucose 6-phosphate. ATP + D-Glucose <=> ADP + D-Glucose 6-phosphate (R00299, EC 2.7.1.2). Catalysed by glucokinase: glk (HMU04980).
